Atrazine degradation - Granulosicoccus antarcticus
KEGG pathway gai00791
Organism: Granulosicoccus antarcticus (Prokaryotes > Bacteria > other Gammaproteobacteria > Granulosicoccus)
Genes are placed on KEGG's reference pathway by orthology. The organism may not use every step.
Class: Metabolism > Xenobiotics biodegradation and metabolism

## Reactions
* Urea => CO2. Urea + H2O <=> CO2 + 2 Ammonia (R00131, EC 3.5.1.5). Catalysed by urease subunit alpha: ureC1 (IMCC3135_12050); urease subunit beta: ureB1 (IMCC3135_12055); urease subunit gamma: ureA1 (IMCC3135_12060).
* Urea => HCO3-. Urea + 2 H2O <=> HCO3- + 2 Ammonia (R13420, EC 3.5.1.5). Catalysed by urease subunit alpha: ureC1; urease subunit beta: ureB1; urease subunit gamma: ureA1.
